Organism: Paraburkholderia pallida. Proteins placed by automatic annotation (unreviewed entries).

Sub-pathway: L-leucine from 3-methyl-2-oxobutanoate
Step 1 of 4: 2-isopropylmalate synthase (EC 2.3.3.13). Genes: leuA (E1956_01400, A0A4P7CQJ1), leuA (E1956_13310, A0A4P7CVE9)
  3-methyl-2-oxobutanoate + acetyl-CoA + H2O = (2S)-2-isopropylmalate + CoA + H(+) [RHEA:21524]
Step 2 of 4: 3-isopropylmalate dehydratase (EC 4.2.1.33). Genes: leuC (E1956_26645, A0A4P7CWM3), leuD (E1956_26650, A0A4P7D294), leuC (E1956_30795, A0A4P7D4B2), leuD (E1956_31015, A0A4P7D4S1), leuD (E1956_30790, A0A4P7D4S6), leuC (E1956_31020, A0A4V1B056)
  (2R,3S)-3-isopropylmalate = (2S)-2-isopropylmalate [RHEA:32287]
Step 3 of 4: 3-isopropylmalate dehydrogenase (EC 1.1.1.85). Genes: leuB (E1956_26655, A0A4V1AZV7)
  (2R,3S)-3-isopropylmalate + NAD(+) = 4-methyl-2-oxopentanoate + CO2 + NADH [RHEA:32271]
Step 4 of 4: branched-chain-amino-acid transaminase (EC 2.6.1.42). Genes: E1956_20945 (A0A4P7CU84)
  L-valine + 2-oxoglutarate = 3-methyl-2-oxobutanoate + L-glutamate [RHEA:24813]
  L-isoleucine + 2-oxoglutarate = (S)-3-methyl-2-oxopentanoate + L-glutamate [RHEA:24801]
  L-leucine + 2-oxoglutarate = 4-methyl-2-oxopentanoate + L-glutamate [RHEA:18321]

Pathway: L-leucine biosynthesis (amino-acid biosynthesis) in Paraburkholderia pallida.
